Vesicle trafficking > exocytic trafficking > Exocyst complex > component EXO70
Ceratophyllum demersum, MapMan bin assignment (PLAZA 5.0)

Identifier: 22.5.1.1
Parent bin: Vesicle trafficking > exocytic trafficking > Exocyst complex

Genes assigned to this bin (25):
CDE02G0037, CDE02G2079, CDE02G3994, CDE02G4220, CDE02G4678, CDE04G1417, CDE04G3750, CDE05G1321, CDE05G2507, CDE05G3169, CDE05G3456, CDE06G0190, CDE06G0215, CDE06G2301, CDE07G0799, CDE07G1957, CDE08G0233, CDE08G1391, CDE08G1671, CDE09G0678, CDE10G0340, CDE10G1057, CDE11G0138, CDE12G0475, CDE12G0769
